Organism: Streptomyces caeruleatus. Proteins placed by automatic annotation (unreviewed entries).

Sub-pathway: L-cysteine from L-homocysteine and L-serine
Step 1 of 2: cystathionine beta-synthase (EC 4.2.1.22). Genes: AQJ67_28310 (A0A101TTQ1)
  L-homocysteine + L-serine = L,L-cystathionine + H2O [RHEA:10112]

Pathway: L-cysteine biosynthesis (amino-acid biosynthesis) in Streptomyces caeruleatus.
